A KEGG organism pathway
Organism: Photobacterium ganghwense (Prokaryotes > Bacteria > other Gammaproteobacteria > Photobacterium)
The steps and any description are KEGG's general ones. This genome's genes are matched to them by orthology.
Only part of this genome's gene assignments is listed here.

## Reaction sequence 1
Step 1: Pimeloyl-[acyl-carrier protein] => 8-Amino-7-oxononanoate. Pimeloyl-[acyl-carrier protein] + L-Alanine <=> 8-Amino-7-oxononanoate + Acyl-carrier protein + CO2 (R10124, EC 2.3.1.47). Catalysed by 8-amino-7-oxononanoate synthase: bioF (FH974_09725).
Step 2: New starting compound: Pimeloyl-CoA => 8-Amino-7-oxononanoate. Pimeloyl-CoA + L-Alanine <=> 8-Amino-7-oxononanoate + CoA + CO2 (R03210, EC 2.3.1.47). Catalysed by 8-amino-7-oxononanoate synthase: bioF.
Step 3: 8-Amino-7-oxononanoate => 7,8-Diaminononanoate. S-Adenosyl-L-methionine + 8-Amino-7-oxononanoate <=> S-Adenosyl-4-methylthio-2-oxobutanoate + 7,8-Diaminononanoate (R03231, EC 2.6.1.62). Catalysed by adenosylmethionine---8-amino-7-oxononanoate aminotransferase: bioA (FH974_09735).
Step 4: 7,8-Diaminononanoate => Dethiobiotin. ATP + 7,8-Diaminononanoate + CO2 <=> ADP + Orthophosphate + Dethiobiotin (R03182, EC 6.3.3.3). Catalysed by dethiobiotin synthetase: bioD (FH974_09715).
Step 5: Dethiobiotin => Biotin. Dethiobiotin + Sulfur donor + 2 S-Adenosyl-L-methionine + 2 e- + 2 H+ <=> Biotin + 2 L-Methionine + 2 5'-Deoxyadenosine (R01078, EC 2.8.1.6). Catalysed by biotin synthase: bioB (FH974_09730).

## Reaction sequence 2 (genes listed for only part of it)
Step 1: Malonyl-[acyl-carrier protein] => Malonyl-[acp] methyl ester. S-Adenosyl-L-methionine + Malonyl-[acyl-carrier protein] <=> S-Adenosyl-L-homocysteine + Malonyl-[acp] methyl ester (R09543, EC 2.1.1.197). Catalysed by malonyl-CoA O-methyltransferase: bioC (FH974_09720).
Step 2: Malonyl-[acp] methyl ester => 3-Ketoglutaryl-[acp] methyl ester. Malonyl-[acp] methyl ester + Malonyl-[acyl-carrier protein] <=> 3-Ketoglutaryl-[acp] methyl ester + CO2 + Acyl-carrier protein (R10115, EC 2.3.1.179, 2.3.1.41). Catalysed by 3-oxoacyl-[acyl-carrier-protein] synthase I: fabB (FH974_11250), FH974_24595; 3-oxoacyl-[acyl-carrier-protein] synthase II: fabF (FH974_05800).
Step 3: 3-Ketoglutaryl-[acp] methyl ester => 3-Hydroxyglutaryl-[acp] methyl ester. 3-Ketoglutaryl-[acp] methyl ester + NADPH + H+ <=> 3-Hydroxyglutaryl-[acp] methyl ester + NADP+ (R10116, EC 1.1.1.100). Catalysed by 3-oxoacyl-[acyl-carrier protein] reductase: fabG (FH974_05790), FH974_17275, FH974_21020, fabG (FH974_24585).
Step 4: 3-Hydroxyglutaryl-[acp] methyl ester => Enoylglutaryl-[acp] methyl ester. 3-Hydroxyglutaryl-[acp] methyl ester <=> Enoylglutaryl-[acp] methyl ester + H2O (R10117, EC 4.2.1.59). Catalysed by 3-hydroxyacyl-[acyl-carrier-protein] dehydratase: fabZ (FH974_03125).
Step 5: Enoylglutaryl-[acp] methyl ester => Glutaryl-[acp] methyl ester. Reaction R10118.
Step 6: Glutaryl-[acp] methyl ester => 3-Ketopimeloyl-[acp] methyl ester. Glutaryl-[acp] methyl ester + Malonyl-[acyl-carrier protein] <=> 3-Ketopimeloyl-[acp] methyl ester + CO2 + Acyl-carrier protein (R10119, EC 2.3.1.179, 2.3.1.41). Catalysed by 3-oxoacyl-[acyl-carrier-protein] synthase I: fabB, FH974_24595; 3-oxoacyl-[acyl-carrier-protein] synthase II: fabF.
Step 7: 3-Ketopimeloyl-[acp] methyl ester => 3-Hydroxypimeloyl-[acp] methyl ester. 3-Ketopimeloyl-[acp] methyl ester + NADPH + H+ <=> 3-Hydroxypimeloyl-[acp] methyl ester + NADP+ (R10120, EC 1.1.1.100). Catalysed by 3-oxoacyl-[acyl-carrier protein] reductase: fabG, FH974_17275, FH974_21020.
Step 8: 3-Hydroxypimeloyl-[acp] methyl ester => Enoylpimeloyl-[acp] methyl ester. 3-Hydroxypimeloyl-[acp] methyl ester <=> Enoylpimeloyl-[acp] methyl ester + H2O (R10121, EC 4.2.1.59). Catalysed by 3-hydroxyacyl-[acyl-carrier-protein] dehydratase: fabZ.
Step 9: Enoylpimeloyl-[acp] methyl ester => Pimeloyl-[acyl-carrier protein] methyl ester. Reaction R10122.
Step 10: Pimeloyl-[acyl-carrier protein] methyl ester => Pimeloyl-[acyl-carrier protein]. Pimeloyl-[acyl-carrier protein] methyl ester + H2O <=> Pimeloyl-[acyl-carrier protein] + Methanol (R09725, EC 3.1.1.85). Catalysed by pimeloyl-[acyl-carrier protein] methyl ester esterase: bioH (FH974_00620).

## Further reactions
* 8-Amino-7-(carboxyamino)nonanoate => Dethiobiotin. 8-Amino-7-(carboxyamino)nonanoate + ATP <=> Dethiobiotin + ADP + Orthophosphate (R12934, EC 6.3.3.3). Catalysed by dethiobiotin synthetase: bioD.
* Biotin => Biotinyl-5'-AMP. ATP + Biotin <=> Diphosphate + Biotinyl-5'-AMP (R01074, EC 6.3.4.15). Catalysed by BirA family transcriptional regulator, biotin operon repressor / biotin---[acetyl-CoA-carboxylase] ligase: birA (FH974_15020).
* Biotinyl-5'-AMP => Holo-[carboxylase]. Biotinyl-5'-AMP + Apo-[carboxylase] <=> AMP + Holo-[carboxylase] (R05145, EC 6.3.4.15). Catalysed by BirA family transcriptional regulator, biotin operon repressor / biotin---[acetyl-CoA-carboxylase] ligase: birA.

This pathway is Biotin metabolism - Photobacterium ganghwense.
KEGG pathway pgh00780
Class: Metabolism > Metabolism of cofactors and vitamins

## Modules complete in this genome
* Biotin biosynthesis, pimeloyl-ACP/CoA => biotin (M00123)
